XMP biosynthesis via salvage pathway in Flavonifractor plautii 1_3_50AFAA

Class: Purine metabolism. Proteins placed by automatic annotation (unreviewed entries).

Sub-pathway: XMP from xanthine
Step 1 of 1: xanthine phosphoribosyltransferase (EC 2.4.2.22). Genes: xpt (HMPREF9460_02790, A0A096B608), xpt (HMPREF9460_00058, A0A096CRT4)
  XMP + diphosphate = xanthine + 5-phospho-alpha-D-ribose 1-diphosphate [RHEA:10800]
